Organism: Sequoiadendron giganteum
Source: MapMan bin assignment (PLAZA 5.0)

Genes assigned to this bin (1):
- SEGI_07646

MapMan bin: Phytohormone action > gibberellin > perception and signal transduction > receptor protein (GID1)
Identifier: 11.6.2.1
Parent bin: Phytohormone action > gibberellin > perception and signal transduction
